tRNA modification in Candidatus Gracilibacteria bacterium HOT-871

Genome GCA_002761215.1 (Other_Bacteria); 25 of 67 orthologous groups present.

- DusA, tRNA-dihydrouridine synthase (COG0042; EC 1.3.1.91): BKN14_01025 (ATU05020.1, 351 aa)
  (1) 5,6-dihydrouridine(20) in tRNA + NADP(+) = uridine(20) in tRNA + NADPH + H(+). (2) 5,6-dihydrouridine(20) in tRNA + NAD(+) = uridine(20) in tRNA + NADH + H(+)
- MiaA, tRNA A37 N6-isopentenylltransferase MiaA (COG0324; EC 2.5.1.75): BKN14_02600 (ATU05323.1, 297 aa)
  adenosine(37) in tRNA + dimethylallyl diphosphate = N(6)-dimethylallyladenosine(37) in tRNA + diphosphate
- MiaB, tRNA A37 methylthiotransferase MiaB (COG0621; EC 2.8.4.3): BKN14_01140 (ATU05043.1, 489 aa), BKN14_04375 (ATU05645.1, 428 aa)
  N(6)-dimethylallyladenosine(37) in tRNA + (sulfur carrier)-SH + AH2 + 2 S-adenosyl-L-methionine = 2-methylsulfanyl-N(6)-dimethylallyladenosine(37) in tRNA + (sulfur carrier)-H + 5'-deoxyadenosine + L-methionine + A + S-adenosyl-L-homocysteine + 2 H(+)
- TsaB, tRNA A37 threonylcarbamoyladenosine modification protein TsaB (COG1214): BKN14_03730 (ATU05530.1, 186 aa)
- TsaC, tRNA A37 threonylcarbamoyladenosine synthetase subunit TsaC/SUA5/YrdC (COG0009; EC 2.7.7.87): BKN14_05725 (ATU05895.1, 186 aa)
  L-threonine + hydrogencarbonate + ATP = L-threonylcarbamoyladenylate + diphosphate + H2O
- TsaD, tRNA A37 threonylcarbamoyltransferase TsaD (COG0533; EC 2.3.1.234): BKN14_03035 (ATU05403.1, 365 aa)
  L-threonylcarbamoyladenylate + adenosine(37) in tRNA = N(6)-L-threonylcarbamoyladenosine(37) in tRNA + AMP + H(+)
- TsaE, tRNA A37 threonylcarbamoyladenosine biosynthesis protein TsaE (COG0802): BKN14_02075 (ATU05223.1, 132 aa)
- Trm11, tRNA G10 N-methylase Trm11 (COG1041; EC 2.1.1.214): BKN14_01170 (ATU05049.1, 402 aa)
  guanosine(10) in tRNA + S-adenosyl-L-methionine = N(2)-methylguanosine(10) in tRNA + S-adenosyl-L-homocysteine + H(+)
- TrmB, tRNA G46 N7-methylase TrmB (COG0220; EC 2.1.1.33): BKN14_02880 (ATU05373.1, 247 aa)
  guanosine(46) in tRNA + S-adenosyl-L-methionine = N(7)-methylguanosine(46) in tRNA + S-adenosyl-L-homocysteine
- TrmD, tRNA G37 N-methylase TrmD (COG0336; EC 2.1.1.228): BKN14_04550 (ATU05677.1, 218 aa)
  guanosine(37) in tRNA + S-adenosyl-L-methionine = N(1)-methylguanosine(37) in tRNA + S-adenosyl-L-homocysteine + H(+)
- MnmA, tRNA U34 2-thiouridine synthase MnmA/TrmU, contains the PP-loop ATPase domain (COG0482; EC 2.8.1.13): BKN14_05400 (ATU05836.1, 351 aa)
  S-sulfanyl-L-cysteinyl-[protein] + uridine(34) in tRNA + AH2 + ATP = 2-thiouridine(34) in tRNA + L-cysteinyl-[protein] + A + AMP + diphosphate + H(+)
- QueA, S-adenosylmethionine:tRNA-ribosyltransferase-isomerase (queuine synthetase) (COG0809; EC 2.4.99.17): BKN14_03705 (ATU05525.1, 350 aa)
  7-aminomethyl-7-carbaguanosine(34) in tRNA + S-adenosyl-L-methionine = epoxyqueuosine(34) in tRNA + adenine + L-methionine + 2 H(+)
- SpoU, tRNA G18 (ribose-2'-O)-methylase SpoU (COG0566; EC 2.1.1.34): BKN14_01135 (ATU05042.1, 157 aa), BKN14_04470 (ATU05662.1, 148 aa)
  guanosine(18) in tRNA + S-adenosyl-L-methionine = 2'-O-methylguanosine(18) in tRNA + S-adenosyl-L-homocysteine + H(+)
- RluF, tRNA(Tyr)-35 pseudouridylate synthase RluF (COG1187): BKN14_00775 (ATU04974.1, 232 aa), BKN14_03790 (ATU05542.1, 238 aa)
- Tgt, Queuine/archaeosine tRNA-ribosyltransferase (COG0343; EC 2.4.2.29): BKN14_00055 (ATU04841.1, 392 aa)
  7-aminomethyl-7-carbaguanine + guanosine(34) in tRNA = 7-aminomethyl-7-carbaguanosine(34) in tRNA + guanine
- TilS, tRNA(Ile)-lysidine synthase TilS/MesJ or tRNA-C32 2-thiocytidine synthase TtcA (COG0037; EC 6.3.4.19;EC 2.8.1.-): BKN14_00915 (ATU05000.1, 310 aa)
  cytidine(34) in tRNA(Ile2) + L-lysine + ATP = lysidine(34) in tRNA(Ile2) + AMP + diphosphate + H(+)
- Trm4, tRNA-C34 or C48 C5-methylase Trm4/Trm9 (COG0144; EC:2.1.1.229;EC 2.1.1.-): BKN14_01080 (ATU05031.1, 316 aa)
  5-(carboxymethyl)uridine(34) in tRNA + S-adenosyl-L-methionine = 5-(2-methoxy-2-oxoethyl)uridine(34) in tRNA + S-adenosyl-L-homocysteine
- TrmA, tRNA/tmRNA/rRNA uracil-C5-methylase, TrmA/RlmC/RlmD family (COG2265; EC 2.1.1.35;EC 2.1.1.189;EC 2.1.1.190): BKN14_01240 (ATU05062.1, 485 aa)
  uridine(54) in tRNA + S-adenosyl-L-methionine = 5-methyluridine(54) in tRNA + S-adenosyl-L-homocysteine + H(+); uridine(747) in 23S rRNA + S-adenosyl-L-methionine = 5-methyluridine(747) in 23S rRNA + S-adenosyl-L-homocysteine + H(+); uridine(1939) in 23S rRNA + S-adenosyl-L-methionine = 5-methyluridine(1939) in 23S rRNA + S-adenosyl-L-homocysteine + H(+)
- Dcm, tRNA-C38 C5-methylase DNMT2/TRDMT1 (COG0270; EC 2.1.1.204): BKN14_04250 (ATU05629.1, 374 aa)
  cytidine(38) in tRNA + S-adenosyl-L-methionine = 5-methylcytidine(38) in tRNA + S-adenosyl-L-homocysteine + H(+)
- CmoB, tRNA-U34 carboxymethyltransferase CmoB (COG0500; EC 2.5.1.-): BKN14_00205 (ATU04867.1, 241 aa)
- CmoM, tRNA-U34 5-carboxymethoxyuridine methylase CmoM (COG2227; EC:2.1.1.-): BKN14_00030 (ATU04836.1, 185 aa)
- TapT, tRNA-U47 aminocarboxypropyltransferase TapT (COG1187; EC:2.5.1.25): BKN14_00775 (ATU04974.1, 232 aa), BKN14_03790 (ATU05542.1, 238 aa)
  a uridine in tRNA + S-adenosyl-L-methionine = a 3-[(3S)-3-amino-3-carboxypropyl]uridine in tRNA + S-methyl-5'-thioadenosine + H(+)
- TrmR, tRNA 5-hydroxyU34 O-methylase TrmR/YrrM (COG4122; EC 2.1.1.-): BKN14_03470 (ATU05484.1, 183 aa)
- Trm14, tRNA-G6 N2-methylase Trm14 (COG0116; EC 2.1.1.256): BKN14_04975 (ATU05758.1, 369 aa)
  guanosine(6) in tRNA + S-adenosyl-L-methionine = N(2)-methylguanosine(6) in tRNA + S-adenosyl-L-homocysteine + H(+)
- TruB, tRNA-U55 pseudouridine synthase TruB (COG0130; EC 5.4.99.25): BKN14_02775 (ATU05352.1, 289 aa)
  uridine(55) in tRNA = pseudouridine(55) in tRNA
Not found in this genome: MiaE (COG4445), TcdA (COG1179), Bud32 (COG3642), Pcc1 (COG2892), MnmC (COG4121), MnmE (COG0486), MnmG (COG0445), PcnB (COG0617), QueC (COG0603), QueD (COG0720), QueE (COG0602), QueFC (COG0780), QueG (COG1600), CCA1 (COG1746), Cgi121 (COG1617), Gcd14 (COG2519), Pus10 (COG1258), SEN2 (COG1676), SelU (COG2603), TadA (COG0590), Tan1 (COG1818), Thg1 (COG4021), TiaS (COG1571), TmcA (COG1444), TmcAL (COG1323), Trl1 (COG5324), Trm5 (COG2520), Trm7 (COG0293), TrmFO (COG1206), TrmJ (COG0565), TrmK (COG2384), TrmL (COG0219), TrmN6 (COG4123), TrmO (COG1720), TrmY (COG1901), Trm1 (COG1867), Trm10 (COG2419), TruA (COG0101), TruD (COG0585), Tyw1 (COG0731), Tyw3 (COG1590),  (COG2117)
